Organism: Cercopithifilaria johnstoni. Proteins placed by automatic annotation (unreviewed entries).

Sub-pathway: CDP-diacylglycerol from sn-glycerol 3-phosphate
Step 3 of 3: phosphatidate cytidylyltransferase (EC 2.7.7.41). Genes: CJOHNSTONI_LOCUS2904 (A0A8J2MKW9), CJOHNSTONI_LOCUS7537 (A0A8J2PW66)
  a 1,2-diacyl-sn-glycero-3-phosphate + CTP + H(+) = a CDP-1,2-diacyl-sn-glycerol + diphosphate [RHEA:16229]

Pathway: CDP-diacylglycerol biosynthesis (phospholipid metabolism) in Cercopithifilaria johnstoni.
